Organism: Steroidobacter denitrificans DSM 18526, genome GCF_001579945.1 (Gammaproteobacteria); 9 of 10 orthologous groups of one pathway present.

- PyrB, Asparta (COG0540; Hte carbamoyltransferase, catalytic subunit): ACG33_RS01435 (WP_066918069.1, 329 aa)
- PyrC, Dihydroorotase (COG0418; EC 3.5.2.3): ACG33_RS11210 (WP_066921235.1, 346 aa)
  (S)-dihydroorotate + H2O = N-carbamoyl-L-aspartate + H(+)
- PyrD, Dihydroorotate dehydrogenase (COG0167; EC 1.3.5.2): ACG33_RS15450 (WP_066922565.1, 322 aa)
  (S)-dihydroorotate + a quinone = orotate + a quinol
- PyrE, Orotate phosphoribosyltransferase (COG0461; EC 2.4.2.10): ACG33_RS13840 (WP_066923473.1, 208 aa)
  orotidine 5'-phosphate + diphosphate = orotate + 5-phospho-alpha-D-ribose 1-diphosphate
- PyrF, Orotidine-5'-phosphate decarboxylase (COG0284; EC 4.1.1.23): ACG33_RS00645 (WP_083536310.1, 285 aa)
  orotidine 5'-phosphate + H(+) = UMP + CO2
- Adk, Adenylate kinase (COG0563; EC 2.7.4.3): ACG33_RS03035 (WP_237392675.1, 396 aa)
  AMP + ATP = 2 ADP
- PyrH, Uridylate kinase (COG0528; EC 2.7.4.22): ACG33_RS09670 (WP_237392724.1, 221 aa)
  UMP + ATP = UDP + ADP
- Ndk, Nucleoside diphosphate kinase (COG0105; EC 2.7.4.6): ACG33_RS06585 (WP_066922930.1, 143 aa)
  (1) a ribonucleoside 5'-diphosphate + ATP = a ribonucleoside 5'-triphosphate + ADP. (2) a 2'-deoxyribonucleoside 5'-diphosphate + ATP = a 2'-deoxyribonucleoside 5'-triphosphate + ADP
- PyrG, CTP synthase (UTP-ammonia lyase) (COG0504; EC 6.3.4.2): ACG33_RS09525 (WP_066920697.1, 548 aa)
  UTP + L-glutamine + ATP + H2O = CTP + L-glutamate + ADP + phosphate + 2 H(+)
Not found in this genome: AllB (COG0044)

Pathway or system: Pyrimidine biosynthesis.
